Carbohydrate-active enzymes of one genome, by CAZy family (locus or protein name [GenBank protein]).
Glycoside Hydrolases (GH) in 35 proteins; GlycosylTransferases (GT) in 58 proteins; Polysaccharide Lyases (PL) in 2 proteins; Carbohydrate Esterases (CE) in 13 proteins; Auxiliary Activitys (AA) in 3 proteins; Carbohydrate-Binding Modules (CBM) in 21 proteins

GH1
  FOC93_30370 [QKH10172.1]
  FOC93_02635 (AscB) [QKH05092.1]
GH4
  FOC93_23205 (CelF) [QKH08830.1]
GH5
  FOC93_04095 [QKH05375.1]
GH8
  FOC93_08300 [QKH06142.1]
GH13
  FOC93_19615 [QKH08211.1]
  FOC93_15895 [QKH10353.1]
  FOC93_29090 (MalL) [QKH09928.1]
  FOC93_18540 (TreC) [QKH08022.1]
GH18
  FOC93_30545 [QKH10206.1]
GH18+CBM2
  FOC93_19545 [QKH08197.1]
GH18+CE4+GT2
  FOC93_04615 [QKH05472.1]
GH23
  FOC93_09615 [QKH06372.1]
  FOC93_01185 [QKH04837.1]
  FOC93_13450 [QKH07084.1]
GH25
  FOC93_30730 [QKH10241.1]
  FOC93_07570 [QKH06008.1]
  FOC93_08690 [QKH06212.1]
  FOC93_08465 (fragment) [QKH06171.1]
  FOC93_10485 [QKH06527.1]
  FOC93_12940 [QKH06988.1]
  FOC93_08460 (fragment) [QKH10305.1]
GH73
  FOC93_17200 [QKH07789.1]
  FOC93_09600 [QKH06369.1]
GH113
  FOC93_05360 [QKH05612.1]
GH126
  FOC93_23145 [QKH08818.1]
GH170
  FOC93_17520 [QKH07852.1]
  FOC93_17700 [QKH07885.1]
  FOC93_17670 [QKH07879.1]
GHnc
  FOC93_12020 [QKH06814.1]
GT1
  FOC93_07695 [QKH06032.1]
  FOC93_08545 [QKH06185.1]
  FOC93_11520 [QKH06722.1]
  FOC93_00730 [QKH04759.1]
GT2
  FOC93_04600 [QKH05469.1]
  FOC93_22070 [QKH08609.1]
  FOC93_15640 [QKH07504.1]
  FOC93_22085 [QKH08612.1]
  FOC93_01105 [QKH04822.1]
  FOC93_15660 [QKH07508.1]
  FOC93_23070 [QKH08803.1]
  FOC93_10690 [QKH06565.1]
  FOC93_22055 [QKH08606.1]
  FOC93_13805 [QKH07154.1]
GT2+GT2
  FOC93_06630 [QKH05831.1]
  FOC93_19260 [QKH08141.1]
  FOC93_02390 [QKH05218.1]
  FOC93_12150 [QKH06839.1]
  FOC93_02395 [QKH05049.1]
  FOC93_06620 [QKH10294.1]
  FOC93_06615 [QKH05829.1]
  FOC93_02400 [QKH05050.1]
  FOC93_19245 [QKH10380.1]
GT4
  FOC93_02910 [QKH05138.1]
  FOC93_02890 [QKH05134.1]
  FOC93_22905 [QKH08770.1]
  FOC93_22115 [QKH08618.1]
  FOC93_22910 [QKH08771.1]
  FOC93_14080 (BshA) [QKH07205.1]
  FOC93_22900 [QKH08769.1]
  FOC93_25345 [QKH09206.1]
  FOC93_13800 [QKH07153.1]
  FOC93_22870 [QKH08764.1]
GT4+GT2
  FOC93_20120 [QKH08304.1]
GT5
  FOC93_24830 (GlgA) [QKH10421.1]
GT26
  FOC93_07320 [QKH05960.1]
  FOC93_22120 [QKH08619.1]
GT28
  FOC93_29620 (MurG) [QKH10450.1]
  FOC93_19225 [QKH08136.1]
  FOC93_27895 (MurG) [QKH09698.1]
  FOC93_30430 [QKH10184.1]
GT35
  FOC93_24835 (GlgP) [QKH09106.1]
GT51
  FOC93_14010 [QKH07191.1]
  FOC93_16260 [QKH07621.1]
  FOC93_18980 [QKH08107.1]
  FOC93_14480 [QKH07280.1]
  FOC93_10415 [QKH06513.1]
  FOC93_22340 [QKH08663.1]
  FOC93_01795 [QKH04928.1]
GT102
  FOC93_10685 [QKH06564.1]
GT119
  FOC93_29615 (SpovE) [QKH10026.1]
  FOC93_29430 [QKH09994.1]
  FOC93_28365 [QKH09787.1]
  FOC93_15665 [QKH07509.1]
GT121
  FOC93_13810 [QKH07155.1]
GTnc+GTnc
  FOC93_04160 [QKH05388.1]
PL9
  FOC93_00925 [QKH04790.1]
PLnc
  FOC93_22855 [QKH08761.1]
CE4
  FOC93_20895 (PdaB) [QKH08416.1]
  FOC93_06975 [QKH05896.1]
  FOC93_30140 [QKH10129.1]
  FOC93_11995 [QKH06810.1]
  FOC93_05830 [QKH05691.1]
  FOC93_12060 [QKH06821.1]
  FOC93_03600 (PdaB) [QKH10267.1]
  FOC93_23230 [QKH08835.1]
  FOC93_19350 (PdaA) [QKH08159.1]
  FOC93_09580 [QKH06365.1]
CE9
  FOC93_28885 (NagA) [QKH10442.1]
CE14
  FOC93_14085 (Bshb1) [QKH07206.1]
AA10
  FOC93_07545 [QKH06003.1]
AA10+CBM5
  FOC93_04195 [QKH05395.1]
  FOC93_07700 [QKH06033.1]
CBM5
  FOC93_04100 [QKH05376.1]
CBM13
  FOC93_03025 [QKH05154.1]
CBM32
  FOC93_05610 [QKH05657.1]
CBM34+GH13
  FOC93_29095 [QKH09929.1]
CBM41+CBM48+GH13
  FOC93_08020 (PulA) [QKH06091.1]
CBM48+GH13
  FOC93_24815 (GlgB) [QKH09103.1]
CBM50
  FOC93_27045 (ExsA) [QKH09532.1]
  FOC93_26885 (SpoviD) [QKH09500.1]
  FOC93_14360 [QKH07257.1]
  FOC93_12950 [QKH06990.1]
  FOC93_14325 [QKH07251.1]
CBM50+CBM50
  FOC93_30355 [QKH10169.1]
CBM50+CBM50+GH18
  FOC93_03655 [QKH05291.1]
CBM68+CBM48+GH13
  FOC93_25630 (PulA) [QKH09262.1]
CBM92
  FOC93_04110 [QKH05378.1]
CBMnc
  FOC93_12965 [QKH06993.1]

Name of this entry: Bacillus cereus FDAARGOS_799.